# Protein modification > lipidation > glycophosphatidylinositol (GPI) anchor addition > GPI transamidase complex > component PIG-K

Organism: Lotus japonicus
Source: MapMan bin assignment (MapMan store resource 543)

Genes assigned to this bin (1):
- lotjagi6g1v0200400

Identifier: 18.3.4.2.1
Parent bin: Protein modification > lipidation > glycophosphatidylinositol (GPI) anchor addition > GPI transamidase complex
